Wybutosine-tRNA(Phe) biosynthesis in Fonsecaea monophora

Class: tRNA modification. Proteins placed by automatic annotation (unreviewed entries).

Member: tRNA 4-demethylwyosine synthase (AdoMet-dependent) (EC 4.1.3.44). Genes: AYO21_03316 (A0A177FFR0)
  N(1)-methylguanosine(37) in tRNA(Phe) + pyruvate + S-adenosyl-L-methionine = 4-demethylwyosine(37) in tRNA(Phe) + 5'-deoxyadenosine + L-methionine + CO2 + H2O [RHEA:36347]
Member: tRNA(Phe) (4-demethylwyosine(37)-C(7)) aminocarboxypropyltransferase (EC 2.5.1.114). Genes: AYO21_08370 (A0A177EZ98)
  4-demethylwyosine(37) in tRNA(Phe) + S-adenosyl-L-methionine = 4-demethyl-7-[(3S)-3-amino-3-carboxypropyl]wyosine(37) in tRNA(Phe) + S-methyl-5'-thioadenosine + H(+) [RHEA:36355]
Member: tRNA(Phe) [7-(3-amino-3-carboxypropyl)wyosine(37)-O]-methyltransferase (EC 2.1.1.290); tRNA(Phe) {7-[3-amino-3-(methoxycarbonyl)propyl]wyosine(37)-N}-methoxycarbonyltransferase (EC 2.3.1.231). Genes: AYO21_10009 (A0A177EUS1)
  7-[(3S)-3-amino-3-carboxypropyl]wyosine(37) in tRNA(Phe) + S-adenosyl-L-methionine = 7-[(3S)-(3-amino-3-methoxycarbonyl)propyl]wyosine(37) in tRNA(Phe) + S-adenosyl-L-homocysteine [RHEA:36903]
  7-[(3S)-(3-amino-3-methoxycarbonyl)propyl]wyosine(37) in tRNA(Phe) + S-adenosyl-L-methionine + CO2 = wybutosine(37) in tRNA(Phe) + S-adenosyl-L-homocysteine + 2 H(+) [RHEA:37119]
Member: tRNA(Phe) {7-[3-amino-3-(methoxycarbonyl)propyl]wyosine(37)-N}-methoxycarbonyltransferase (EC 2.3.1.231); tRNA(Phe) [7-(3-amino-3-carboxypropyl)wyosine(37)-O]-methyltransferase (EC 2.1.1.290). Genes: AYO21_02901 (A0A177FH62)
  7-[(3S)-(3-amino-3-methoxycarbonyl)propyl]wyosine(37) in tRNA(Phe) + S-adenosyl-L-methionine + CO2 = wybutosine(37) in tRNA(Phe) + S-adenosyl-L-homocysteine + 2 H(+) [RHEA:37119]
  7-[(3S)-3-amino-3-carboxypropyl]wyosine(37) in tRNA(Phe) + S-adenosyl-L-methionine = 7-[(3S)-(3-amino-3-methoxycarbonyl)propyl]wyosine(37) in tRNA(Phe) + S-adenosyl-L-homocysteine [RHEA:36903]
